Tetrahydrobiopterin metabolism in Arcobacter butzleri ED 1
Subsystem of AGORA2 Arcobacter butzleri ED 1, a genome-scale metabolic model of Arcobacter butzleri ED 1, version 2.01. It holds 4 reactions and 3 genes.

reaction | equation | compartment | EC | gene rule | PMID
6, 7-Dihydropteridine Reductase | 6,7-dihydrobiopterin + H+ + NADH => NAD+ + 5,6,7,8-tetrahydrobiopterin | cytosol | 1.5.1.34 | ABED_RS05165 | -
GTP Cyclohydrolase I | GTP + H2O => 7,8-dihydroneopterin 3-triphosphate(4-) + Formate + H+ | cytosol | 3.5.4.16 | 944546.4.1532_1.peg | -
6-Pyruvoyltetrahydropterin Synthase | 7,8-dihydroneopterin 3-triphosphate(4-) => 6-pyruvoyl-5,6,7,8-tetrahydropterin + triphosphate(5-) | cytosol | 4.2.3.12 | WP_014469351.1 | -
NADPH:6, 7-Dihydropteridine Oxidoreductase Ec:1.5.1.34 | 6,7-dihydrobiopterin + H+ + NADPH => NADP+ + 5,6,7,8-tetrahydrobiopterin | cytosol | - | ABED_RS05165 | -

Genes: ABED_RS05165, 944546.4.1532_1.peg, WP_014469351.1